A KEGG organism pathway
Organism: Halioglobus sp. Uisw_031 (Prokaryotes > Bacteria > other Gammaproteobacteria > Halioglobus)
Projected from a reference pathway through KEGG orthologs, so not all of it need apply to this organism.
Only part of this genome's gene assignments is listed here.

Reactions
L-Methionine => S-Adenosyl-L-methionine. Orthophosphate + Diphosphate + S-Adenosyl-L-methionine <=> ATP + L-Methionine + H2O (R00177, EC 2.5.1.6). Catalysed by S-adenosylmethionine synthetase: metK (ABXT62_16295).

The pathway described above: Cysteine and methionine metabolism - Halioglobus sp. Uisw_031
KEGG pathway haui00270
Class: Metabolism > Amino acid metabolism

Cysteine and methionine are sulfur-containing amino acids. Cysteine is synthesized from serine through different pathways in different organism groups. In bacteria and plants, cysteine is converted from serine (via acetylserine) by transfer of hydrogen sulfide. In animals, methionine-derived homocysteine is used as sulfur source and its condensation product with serine (cystathionine) is converted to cysteine. Cysteine is metabolized to pyruvate in multiple routes. Methionine is an essential amino acid, which animals cannot synthesize. In bacteria and plants, methionine is synthesized from aspartate. S-Adenosylmethionine (SAM), synthesized from methionine and ATP, is a methyl group donor in many important transfer reactions including DNA methylation for regulation of gene expression. SAM may also be used to regenerate methionine in the methionine salvage pathway.
